Glucan Metabolism in Metallibacterium scheffleri DKE6
Subsystem of EMBL GEMs Metallibacterium scheffleri DKE6, a genome-scale metabolic model of Metallibacterium scheffleri DKE6. It holds 3 reactions and 1 gene.
The model file names no subsystems; reactions are grouped by the subsystem or pathway that their identifiers have in BiGG, VMH, KEGG or MetaCyc, so a group may be only a fragment of its pathway.

1. Glucan hydrolysis by beta-1,4- and beta-1,3 glucosidase (GLS2e)
   249 H2O + Beta-1,3/1,4-glucan (Barley, n=1500, Glc beta1->3,4 Glc) -> 250 Beta-1,3/1,4-glucan (Barley, n=6, Glc beta1->3,4 Glc)  (extracellular space)
   Genes: WP_081126743.1

2. Glucan hydrolysis by beta-1,4- and beta-1,3 glucosidase (GLS3e)
   309 H2O + Beta-1,3/1,4-glucan (Barley, n=1500, Glc beta1->3,4 Glc) -> 180 Beta-1,3/1,4-glucan (Barley, n=4, Glc beta1->3,4 Glc) + 130 Beta-1,3/1,4-glucan (Barley, n=6, Glc beta1->3,4 Glc)  (extracellular space)
   Genes: WP_081126743.1

3. Glucan hydrolysis by beta-1,4- and beta-1,3 glucosidase (GLSe)
   374 H2O + Beta-1,3/1,4-glucan (Barley, n=1500, Glc beta1->3,4 Glc) -> 375 Beta-1,3/1,4-glucan (Barley, n=4, Glc beta1->3,4 Glc)  (extracellular space)
   Genes: WP_081126743.1